(R)-pantothenate biosynthesis in Porphyromonas circumdentaria

Class: Cofactor biosynthesis. Proteins placed by automatic annotation (unreviewed entries).

Sub-pathway: (R)-pantoate from 3-methyl-2-oxobutanoate
Step 1 of 2: 3-methyl-2-oxobutanoate hydroxymethyltransferase (EC 2.1.2.11). Genes: panB (SAMN02745171_01516, A0A1T4PMV3)
  (6R)-5,10-methylene-5,6,7,8-tetrahydrofolate + 3-methyl-2-oxobutanoate + H2O = 2-dehydropantoate + (6S)-5,6,7,8-tetrahydrofolate [RHEA:11824]
Step 2 of 2: 2-dehydropantoate 2-reductase (EC 1.1.1.169). Genes: SAMN02745171_01655 (A0A1T4PZW9)
  (R)-pantoate + NADP(+) = 2-dehydropantoate + NADPH + H(+) [RHEA:16233]

Sub-pathway: beta-alanine from L-aspartate
Step 1 of 1: aspartate 1-decarboxylase (EC 4.1.1.11). Genes: panD (SAMN02745171_00728, A0A1T4MDH1)
  L-aspartate + H(+) = beta-alanine + CO2 [RHEA:19497]

Sub-pathway: (R)-pantothenate from (R)-pantoate and beta-alanine
Step 1 of 1: pantoate--beta-alanine ligase (AMP-forming) (EC 6.3.2.1). Genes: panC (SAMN02745171_00344, A0A1T4LAQ9)
  (R)-pantoate + beta-alanine + ATP = (R)-pantothenate + AMP + diphosphate + H(+) [RHEA:10912]
